Organism: Ganoderma sinense ZZ0214-1. Proteins placed by automatic annotation (unreviewed entries).

Sub-pathway: acetyl-CoA from acetate
Step 1 of 2: acetate kinase (EC 2.7.2.1). Genes: GSI_08004 (A0A2G8S8E1)
  acetate + ATP = acetyl phosphate + ADP [RHEA:11352]

Pathway: acetyl-CoA biosynthesis (metabolic intermediate biosynthesis) in Ganoderma sinense ZZ0214-1.
